One subsystem of Gut microbiome atlas model msp_1142, a genome-scale metabolic model of unclassified Atopobiaceae (metagenomic species pangenome msp_1142): 10 reactions.
The model file names no subsystems; reactions are grouped by the subsystem or pathway that their identifiers have in BiGG, VMH, KEGG or MetaCyc, so a group may be only a fragment of its pathway.

- 2 Pyruvate + H+ -> CO2 + ALCTT in the cytosol. 2-Acetolactate pyruvate-lyase (carboxylating) (EC 2.2.1.6, 4.1.3.18), no gene assigned.
- NADPH + H+ + ALCTT -> NADP + 2,3-Dihydroxy-isovalerate in the cytosol. 2,3-Dihydroxy-3-methylbutanoate:NADP+ oxidoreductase (isomerizing) (EC 1.1.1.86), no gene assigned.
- 2,3-Dihydroxy-isovalerate -> H2O + 3-Methyl-2-oxobutanoate in the cytosol. 2,3-Dihydroxy-3-methylbutanoate hydro-lyase (EC 4.2.1.9), no gene assigned.
- H2O + 3-Methyl-2-oxobutanoate + 5-10-Methylenetetrahydrofolate <-> Tetrahydrofolate + 2-Dehydropantoate in the cytosol. 5,10-Methylenetetrahydrofolate:3-methyl-2-oxobutanoate (EC 2.1.2.11), no gene assigned.
- NADPH + H+ + 2-Dehydropantoate -> NADP + Pantoate in the cytosol. (R)-Pantoate:NADP+ 2-oxidoreductase (EC 1.1.1.169), no gene assigned.
- ATP + PAN -> ADP + 4-phosphopantothenate in the cytosol. ATP:pantothenate 4'-phosphotransferase (EC 2.7.1.33), no gene assigned.
- CTP + L-Cysteine + 4-phosphopantothenate -> PPi + CMP + (R)-4'-Phosphopantothenoyl-L-cysteine in the cytosol. phosphopantothenate-cysteine ligase (EC 6.3.2.5), no gene assigned.
- H+ + (R)-4'-Phosphopantothenoyl-L-cysteine -> CO2 + Phosphopantetheine in the cytosol. N-[(R)-4'-Phosphopantothenoyl]-L-cysteine carboxy-lyase (EC 4.1.1.36), no gene assigned.
- ATP + Phosphopantetheine <-> PPi + Dephospho-CoA in the cytosol. ATP:pantetheine-4'-phosphate adenylyltransferase (EC 2.7.7.3), no gene assigned.
- ATP + Dephospho-CoA -> ADP + CoA in the cytosol. ATP:dephospho-CoA 3'-phosphotransferase (EC 2.7.1.24), no gene assigned.

Subsystem: Pantothenate and CoA biosynthesis